Regulon: Aqcoe7G134900 targets (part 2 of 2)
Species: Aquilegia coerulea
Database: PlantRegMap
Method: promoter scan with the factor's binding motif, no further support

Genes with the motif in their promoter, continued:
Aqcoe4G036400, Aqcoe4G036700, Aqcoe4G039600, Aqcoe4G039700, Aqcoe4G040300, Aqcoe4G041400, Aqcoe4G043500, Aqcoe4G045800, Aqcoe4G045900, Aqcoe4G046900, Aqcoe4G047000, Aqcoe4G047600, Aqcoe4G048200, Aqcoe4G048400, Aqcoe4G048500, Aqcoe4G049700, Aqcoe4G050200, Aqcoe4G050600, Aqcoe4G051700, Aqcoe4G051900, Aqcoe4G052100, Aqcoe4G052800, Aqcoe4G052900, Aqcoe4G055100, Aqcoe4G055200,
Aqcoe4G056600, Aqcoe4G058400, Aqcoe4G059500, Aqcoe4G059800, Aqcoe4G060000, Aqcoe4G062300, Aqcoe4G062800, Aqcoe4G063300, Aqcoe4G064100, Aqcoe4G064500, Aqcoe4G064800, Aqcoe4G066900, Aqcoe4G068400, Aqcoe4G068700, Aqcoe4G070000, Aqcoe4G070200, Aqcoe4G071500, Aqcoe4G071600, Aqcoe4G073100, Aqcoe4G075400, Aqcoe4G076000, Aqcoe4G076300, Aqcoe4G076900, Aqcoe4G078600, Aqcoe4G078900,
Aqcoe4G083500, Aqcoe4G085400, Aqcoe4G085900, Aqcoe4G087700, Aqcoe4G088000, Aqcoe4G089000, Aqcoe4G089700, Aqcoe4G090100, Aqcoe4G091000, Aqcoe4G091400, Aqcoe4G091500, Aqcoe4G092000, Aqcoe4G092300, Aqcoe4G093800, Aqcoe4G094200, Aqcoe4G094500, Aqcoe4G096500, Aqcoe4G097300, Aqcoe4G099900, Aqcoe4G100400, Aqcoe4G103000, Aqcoe4G103100, Aqcoe4G103200, Aqcoe4G103300, Aqcoe4G103500,
Aqcoe4G104200, Aqcoe4G104900, Aqcoe4G105500, Aqcoe4G106100, Aqcoe4G106800, Aqcoe4G107100, Aqcoe4G110600, Aqcoe4G110700, Aqcoe4G111300, Aqcoe4G114200, Aqcoe4G114500, Aqcoe4G115300, Aqcoe4G115800, Aqcoe4G116000, Aqcoe4G116600, Aqcoe4G118000, Aqcoe4G118800, Aqcoe4G120200, Aqcoe4G123300, Aqcoe4G124100, Aqcoe4G126300, Aqcoe4G127000, Aqcoe4G127100, Aqcoe4G128500, Aqcoe4G131200,
Aqcoe4G132300, Aqcoe4G133600, Aqcoe4G134000, Aqcoe4G134900, Aqcoe4G135500, Aqcoe4G135700, Aqcoe4G136500, Aqcoe4G137000, Aqcoe4G140200, Aqcoe4G140600, Aqcoe4G140900, Aqcoe4G142800, Aqcoe4G144200, Aqcoe4G144400, Aqcoe4G144600, Aqcoe4G145000, Aqcoe4G146500, Aqcoe4G146900, Aqcoe4G147400, Aqcoe4G147600, Aqcoe4G148100, Aqcoe4G148200, Aqcoe4G151100, Aqcoe4G151500, Aqcoe4G152500,
Aqcoe4G152800, Aqcoe4G152900, Aqcoe4G155800, Aqcoe4G156700, Aqcoe4G156800, Aqcoe4G160500, Aqcoe4G160700, Aqcoe4G161300, Aqcoe4G162200, Aqcoe4G163700, Aqcoe4G164000, Aqcoe4G166100, Aqcoe4G168800, Aqcoe4G174700, Aqcoe4G175200, Aqcoe4G175500, Aqcoe4G175900, Aqcoe4G176200, Aqcoe4G176500, Aqcoe4G177700, Aqcoe4G178200, Aqcoe4G178800, Aqcoe4G178900, Aqcoe4G180300, Aqcoe4G180400,
Aqcoe4G180600, Aqcoe4G181700, Aqcoe4G183300, Aqcoe4G184600, Aqcoe4G185000, Aqcoe4G185100, Aqcoe4G186700, Aqcoe4G187400, Aqcoe4G187500, Aqcoe4G187600, Aqcoe4G188800, Aqcoe4G189700, Aqcoe4G190100, Aqcoe4G190200, Aqcoe4G190300, Aqcoe4G190800, Aqcoe4G190900, Aqcoe4G192100, Aqcoe4G193500, Aqcoe4G194100, Aqcoe4G197300, Aqcoe4G200400, Aqcoe4G200500, Aqcoe4G200700, Aqcoe4G200800,
Aqcoe4G201700, Aqcoe4G202300, Aqcoe4G202600, Aqcoe4G203100, Aqcoe4G203200, Aqcoe4G205200, Aqcoe4G206300, Aqcoe4G206400, Aqcoe4G206500, Aqcoe4G206900, Aqcoe4G207100, Aqcoe4G207200, Aqcoe4G209000, Aqcoe4G209300, Aqcoe4G209700, Aqcoe4G210100, Aqcoe4G210300, Aqcoe4G211600, Aqcoe4G212800, Aqcoe4G214300, Aqcoe4G215900, Aqcoe4G216400, Aqcoe4G218000, Aqcoe4G218700, Aqcoe4G219700,
Aqcoe4G219900, Aqcoe4G222400, Aqcoe4G222500, Aqcoe4G223300, Aqcoe4G224600, Aqcoe4G224800, Aqcoe4G226800, Aqcoe4G228100, Aqcoe4G228800, Aqcoe4G229200, Aqcoe4G229300, Aqcoe4G229500, Aqcoe4G231300, Aqcoe4G232100, Aqcoe4G233600, Aqcoe4G234100, Aqcoe4G234500, Aqcoe4G238300, Aqcoe4G238400, Aqcoe4G240100, Aqcoe4G241800, Aqcoe4G242400, Aqcoe4G242800, Aqcoe4G245200, Aqcoe4G246000,
Aqcoe4G247100, Aqcoe4G247300, Aqcoe4G248500, Aqcoe4G250900, Aqcoe4G252100, Aqcoe4G252600, Aqcoe4G255000, Aqcoe4G255200, Aqcoe4G255500, Aqcoe4G255900, Aqcoe4G257400, Aqcoe4G257900, Aqcoe4G259100, Aqcoe4G260000, Aqcoe4G260300, Aqcoe4G260800, Aqcoe4G261900, Aqcoe4G262400, Aqcoe4G262600, Aqcoe4G262900, Aqcoe4G263200, Aqcoe4G263900, Aqcoe4G264400, Aqcoe4G265700, Aqcoe4G266700,
Aqcoe4G267300, Aqcoe4G267600, Aqcoe4G267800, Aqcoe4G269800, Aqcoe4G270000, Aqcoe4G274200, Aqcoe4G274300, Aqcoe4G274500, Aqcoe4G274900, Aqcoe4G278400, Aqcoe4G278600, Aqcoe4G278800, Aqcoe4G279000, Aqcoe4G280300, Aqcoe4G282500, Aqcoe4G283200, Aqcoe4G284300, Aqcoe4G284400, Aqcoe4G284600, Aqcoe4G286200, Aqcoe4G287000, Aqcoe4G287700, Aqcoe4G288200, Aqcoe4G288600, Aqcoe4G290000,
Aqcoe4G290100, Aqcoe4G290300, Aqcoe4G290400, Aqcoe4G292900, Aqcoe4G293800, Aqcoe4G294500, Aqcoe4G296300, Aqcoe4G296400, Aqcoe4G296700, Aqcoe4G296800, Aqcoe4G298000, Aqcoe4G298100, Aqcoe4G299300, Aqcoe4G299400, Aqcoe4G299800, Aqcoe4G300100, Aqcoe4G301600, Aqcoe4G302800, Aqcoe4G303100, Aqcoe4G303300, Aqcoe4G304000, Aqcoe4G304900, Aqcoe4G306100, Aqcoe4G310300, Aqcoe4G310900,
Aqcoe4G311100, Aqcoe4G312200, Aqcoe4G312600, Aqcoe5G001600, Aqcoe5G001900, Aqcoe5G002100, Aqcoe5G002200, Aqcoe5G003200, Aqcoe5G003900, Aqcoe5G004000, Aqcoe5G005300, Aqcoe5G006100, Aqcoe5G006800, Aqcoe5G007600, Aqcoe5G008400, Aqcoe5G008500, Aqcoe5G009000, Aqcoe5G009100, Aqcoe5G009600, Aqcoe5G010100, Aqcoe5G010200, Aqcoe5G011400, Aqcoe5G011600, Aqcoe5G013200, Aqcoe5G014200,
Aqcoe5G014800, Aqcoe5G016500, Aqcoe5G018100, Aqcoe5G018200, Aqcoe5G018400, Aqcoe5G018800, Aqcoe5G020200, Aqcoe5G021000, Aqcoe5G021200, Aqcoe5G023100, Aqcoe5G023500, Aqcoe5G024000, Aqcoe5G024700, Aqcoe5G029000, Aqcoe5G030700, Aqcoe5G032400, Aqcoe5G032500, Aqcoe5G032900, Aqcoe5G033700, Aqcoe5G033800, Aqcoe5G035400, Aqcoe5G035700, Aqcoe5G038700, Aqcoe5G039100, Aqcoe5G039300,
Aqcoe5G039400, Aqcoe5G039500, Aqcoe5G041800, Aqcoe5G042200, Aqcoe5G043200, Aqcoe5G045000, Aqcoe5G045900, Aqcoe5G046400, Aqcoe5G048200, Aqcoe5G048800, Aqcoe5G049800, Aqcoe5G050400, Aqcoe5G052400, Aqcoe5G053200, Aqcoe5G057100, Aqcoe5G057600, Aqcoe5G058800, Aqcoe5G060300, Aqcoe5G061200, Aqcoe5G061500, Aqcoe5G062400, Aqcoe5G063700, Aqcoe5G064200, Aqcoe5G065100, Aqcoe5G065200,
Aqcoe5G066500, Aqcoe5G067000, Aqcoe5G067700, Aqcoe5G067900, Aqcoe5G068700, Aqcoe5G072100, Aqcoe5G072400, Aqcoe5G073600, Aqcoe5G074200, Aqcoe5G074700, Aqcoe5G074800, Aqcoe5G075300, Aqcoe5G075600, Aqcoe5G075700, Aqcoe5G076300, Aqcoe5G076600, Aqcoe5G077100, Aqcoe5G078600, Aqcoe5G078800, Aqcoe5G078900, Aqcoe5G080000, Aqcoe5G080700, Aqcoe5G081000, Aqcoe5G081700, Aqcoe5G083500,
Aqcoe5G083600, Aqcoe5G083800, Aqcoe5G084600, Aqcoe5G085300, Aqcoe5G087300, Aqcoe5G089600, Aqcoe5G090500, Aqcoe5G091200, Aqcoe5G092600, Aqcoe5G092700, Aqcoe5G092900, Aqcoe5G093900, Aqcoe5G094100, Aqcoe5G096100, Aqcoe5G097100, Aqcoe5G097700, Aqcoe5G097800, Aqcoe5G098800, Aqcoe5G099600, Aqcoe5G101000, Aqcoe5G101100, Aqcoe5G102400, Aqcoe5G102500, Aqcoe5G103400, Aqcoe5G103800,
Aqcoe5G103900, Aqcoe5G104300, Aqcoe5G105100, Aqcoe5G105600, Aqcoe5G105900, Aqcoe5G106000, Aqcoe5G106500, Aqcoe5G106800, Aqcoe5G107400, Aqcoe5G109500, Aqcoe5G111300, Aqcoe5G112900, Aqcoe5G113200, Aqcoe5G113800, Aqcoe5G114500, Aqcoe5G114900, Aqcoe5G115300, Aqcoe5G116300, Aqcoe5G116500, Aqcoe5G117500, Aqcoe5G119500, Aqcoe5G121200, Aqcoe5G121300, Aqcoe5G124600, Aqcoe5G126300,
Aqcoe5G127100, Aqcoe5G127300, Aqcoe5G127600, Aqcoe5G127700, Aqcoe5G127900, Aqcoe5G128600, Aqcoe5G129600, Aqcoe5G129700, Aqcoe5G130500, Aqcoe5G131300, Aqcoe5G133300, Aqcoe5G133400, Aqcoe5G134000, Aqcoe5G136500, Aqcoe5G137000, Aqcoe5G139100, Aqcoe5G139200, Aqcoe5G139300, Aqcoe5G139600, Aqcoe5G139800, Aqcoe5G141800, Aqcoe5G141900, Aqcoe5G143200, Aqcoe5G143300, Aqcoe5G144700,
Aqcoe5G146300, Aqcoe5G147300, Aqcoe5G147800, Aqcoe5G150700, Aqcoe5G151800, Aqcoe5G152700, Aqcoe5G155400, Aqcoe5G156400, Aqcoe5G156800, Aqcoe5G157300, Aqcoe5G157500, Aqcoe5G158800, Aqcoe5G161600, Aqcoe5G161800, Aqcoe5G162200, Aqcoe5G162400, Aqcoe5G167300, Aqcoe5G167400, Aqcoe5G169200, Aqcoe5G169900, Aqcoe5G170800, Aqcoe5G171000, Aqcoe5G172900, Aqcoe5G173600, Aqcoe5G175000,
Aqcoe5G178300, Aqcoe5G179400, Aqcoe5G179600, Aqcoe5G179700, Aqcoe5G180900, Aqcoe5G181800, Aqcoe5G182700, Aqcoe5G182800, Aqcoe5G183200, Aqcoe5G183600, Aqcoe5G184200, Aqcoe5G184600, Aqcoe5G184700, Aqcoe5G185000, Aqcoe5G185100, Aqcoe5G185300, Aqcoe5G186200, Aqcoe5G187500, Aqcoe5G187600, Aqcoe5G187800, Aqcoe5G188000, Aqcoe5G189000, Aqcoe5G190100, Aqcoe5G190900, Aqcoe5G193300,
Aqcoe5G194200, Aqcoe5G194300, Aqcoe5G194500, Aqcoe5G196200, Aqcoe5G196300, Aqcoe5G198800, Aqcoe5G201400, Aqcoe5G202000, Aqcoe5G205400, Aqcoe5G205500, Aqcoe5G205700, Aqcoe5G206100, Aqcoe5G206300, Aqcoe5G207300, Aqcoe5G207700, Aqcoe5G207800, Aqcoe5G210700, Aqcoe5G211400, Aqcoe5G212100, Aqcoe5G212700, Aqcoe5G213400, Aqcoe5G214100, Aqcoe5G214400, Aqcoe5G214500, Aqcoe5G214600,
Aqcoe5G214700, Aqcoe5G215000, Aqcoe5G215200, Aqcoe5G215600, Aqcoe5G216300, Aqcoe5G216400, Aqcoe5G217100, Aqcoe5G217500, Aqcoe5G217800, Aqcoe5G220200, Aqcoe5G220400, Aqcoe5G222100, Aqcoe5G222600, Aqcoe5G222800, Aqcoe5G222900, Aqcoe5G223000, Aqcoe5G224200, Aqcoe5G224300, Aqcoe5G224800, Aqcoe5G225000, Aqcoe5G227200, Aqcoe5G228100, Aqcoe5G228500, Aqcoe5G230400, Aqcoe5G232100,
Aqcoe5G232900, Aqcoe5G233400, Aqcoe5G234400, Aqcoe5G236800, Aqcoe5G237300, Aqcoe5G238200, Aqcoe5G238500, Aqcoe5G238600, Aqcoe5G240700, Aqcoe5G242700, Aqcoe5G243500, Aqcoe5G246600, Aqcoe5G247400, Aqcoe5G247600, Aqcoe5G247900, Aqcoe5G248500, Aqcoe5G249000, Aqcoe5G250700, Aqcoe5G253500, Aqcoe5G254100, Aqcoe5G254200, Aqcoe5G255500, Aqcoe5G256600, Aqcoe5G256700, Aqcoe5G257100,
Aqcoe5G258000, Aqcoe5G259500, Aqcoe5G262400, Aqcoe5G262800, Aqcoe5G263000, Aqcoe5G263500, Aqcoe5G263600, Aqcoe5G263700, Aqcoe5G266300, Aqcoe5G266800, Aqcoe5G267500, Aqcoe5G270000, Aqcoe5G270500, Aqcoe5G270600, Aqcoe5G273800, Aqcoe5G275400, Aqcoe5G275600, Aqcoe5G276200, Aqcoe5G276500, Aqcoe5G278000, Aqcoe5G278400, Aqcoe5G280000, Aqcoe5G280200, Aqcoe5G280300, Aqcoe5G280600,
Aqcoe5G280700, Aqcoe5G281200, Aqcoe5G282100, Aqcoe5G282900, Aqcoe5G283200, Aqcoe5G283400, Aqcoe5G283700, Aqcoe5G284700, Aqcoe5G285500, Aqcoe5G287300, Aqcoe5G288100, Aqcoe5G288300, Aqcoe5G288500, Aqcoe5G288800, Aqcoe5G289600, Aqcoe5G290100, Aqcoe5G290300, Aqcoe5G290800, Aqcoe5G291500, Aqcoe5G295300, Aqcoe5G295500, Aqcoe5G296000, Aqcoe5G296200, Aqcoe5G297000, Aqcoe5G297100,
Aqcoe5G297200, Aqcoe5G298500, Aqcoe5G298800, Aqcoe5G299000, Aqcoe5G300200, Aqcoe5G301200, Aqcoe5G302000, Aqcoe5G302100, Aqcoe5G303700, Aqcoe5G304300, Aqcoe5G305100, Aqcoe5G306100, Aqcoe5G308600, Aqcoe5G309200, Aqcoe5G309600, Aqcoe5G309700, Aqcoe5G310100, Aqcoe5G310500, Aqcoe5G311700, Aqcoe5G311900, Aqcoe5G312000, Aqcoe5G312200, Aqcoe5G312300, Aqcoe5G312500, Aqcoe5G312700,
Aqcoe5G313500, Aqcoe5G315200, Aqcoe5G315300, Aqcoe5G315600, Aqcoe5G316200, Aqcoe5G316700, Aqcoe5G318700, Aqcoe5G320000, Aqcoe5G320100, Aqcoe5G320500, Aqcoe5G321200, Aqcoe5G322200, Aqcoe5G322300, Aqcoe5G323400, Aqcoe5G323500, Aqcoe5G324100, Aqcoe5G324200, Aqcoe5G324600, Aqcoe5G325000, Aqcoe5G325300, Aqcoe5G327300, Aqcoe5G328500, Aqcoe5G329500, Aqcoe5G331200, Aqcoe5G331800,
Aqcoe5G333300, Aqcoe5G333400, Aqcoe5G335100, Aqcoe5G336100, Aqcoe5G337200, Aqcoe5G337900, Aqcoe5G338600, Aqcoe5G340800, Aqcoe5G341200, Aqcoe5G341700, Aqcoe5G342600, Aqcoe5G342900, Aqcoe5G343300, Aqcoe5G344200, Aqcoe5G345400, Aqcoe5G346000, Aqcoe5G346700, Aqcoe5G347700, Aqcoe5G348100, Aqcoe5G349600, Aqcoe5G351300, Aqcoe5G351500, Aqcoe5G352300, Aqcoe5G352600, Aqcoe5G354500,
Aqcoe5G354600, Aqcoe5G355200, Aqcoe5G355400, Aqcoe5G356100, Aqcoe5G356900, Aqcoe5G357900, Aqcoe5G358900, Aqcoe5G359000, Aqcoe5G359300, Aqcoe5G359700, Aqcoe5G359900, Aqcoe5G362000, Aqcoe5G362200, Aqcoe5G363100, Aqcoe5G363400, Aqcoe5G363500, Aqcoe5G364500, Aqcoe5G364900, Aqcoe5G366200, Aqcoe5G366300, Aqcoe5G367200, Aqcoe5G367300, Aqcoe5G367400, Aqcoe5G367600, Aqcoe5G367700,
Aqcoe5G368200, Aqcoe5G368300, Aqcoe5G368800, Aqcoe5G375200, Aqcoe5G375600, Aqcoe5G376000, Aqcoe5G376900, Aqcoe5G377100, Aqcoe5G377200, Aqcoe5G377500, Aqcoe5G379400, Aqcoe5G379500, Aqcoe5G380100, Aqcoe5G380500, Aqcoe5G380600, Aqcoe5G381400, Aqcoe5G382300, Aqcoe5G383700, Aqcoe5G385600, Aqcoe5G385900, Aqcoe5G386100, Aqcoe5G387700, Aqcoe5G388500, Aqcoe5G389200, Aqcoe5G391000,
Aqcoe5G391600, Aqcoe5G392100, Aqcoe5G392300, Aqcoe5G393200, Aqcoe5G394300, Aqcoe5G395900, Aqcoe5G396100, Aqcoe5G396800, Aqcoe5G398800, Aqcoe5G399000, Aqcoe5G399900, Aqcoe5G400000, Aqcoe5G400100, Aqcoe5G400900, Aqcoe5G401300, Aqcoe5G403100, Aqcoe5G405300, Aqcoe5G405400, Aqcoe5G405700, Aqcoe5G405800, Aqcoe5G406000, Aqcoe5G406600, Aqcoe5G407600, Aqcoe5G407700, Aqcoe5G407800,
Aqcoe5G408300, Aqcoe5G408600, Aqcoe5G408700, Aqcoe5G410500, Aqcoe5G410800, Aqcoe5G410900, Aqcoe5G412000, Aqcoe5G412800, Aqcoe5G413400, Aqcoe5G413700, Aqcoe5G413900, Aqcoe5G414200, Aqcoe5G414500, Aqcoe5G414600, Aqcoe5G414900, Aqcoe5G415400, Aqcoe5G416500, Aqcoe5G418800, Aqcoe5G419700, Aqcoe5G420600, Aqcoe5G423800, Aqcoe5G424000, Aqcoe5G424400, Aqcoe5G424800, Aqcoe5G426800,
Aqcoe5G427100, Aqcoe5G432100, Aqcoe5G432300, Aqcoe5G432900, Aqcoe5G434100, Aqcoe5G435200, Aqcoe5G436800, Aqcoe5G437900, Aqcoe5G438000, Aqcoe5G439600, Aqcoe5G440300, Aqcoe5G440700, Aqcoe5G442400, Aqcoe5G443600, Aqcoe5G443700, Aqcoe5G444400, Aqcoe5G445100, Aqcoe5G445700, Aqcoe5G446600, Aqcoe5G448800, Aqcoe5G449100, Aqcoe5G450800, Aqcoe5G451900, Aqcoe5G452900, Aqcoe5G453800,
Aqcoe5G454000, Aqcoe5G455800, Aqcoe5G456000, Aqcoe5G456700, Aqcoe5G457100, Aqcoe5G457800, Aqcoe5G459500, Aqcoe5G461300, Aqcoe5G462500, Aqcoe5G463400, Aqcoe5G463500, Aqcoe5G463600, Aqcoe5G467800, Aqcoe5G467900, Aqcoe5G468500, Aqcoe5G468600, Aqcoe5G468900, Aqcoe5G469300, Aqcoe5G470700, Aqcoe5G470800, Aqcoe5G471400, Aqcoe5G471900, Aqcoe5G472300, Aqcoe5G472400, Aqcoe5G472800,
Aqcoe5G473300, Aqcoe5G473700, Aqcoe5G473800, Aqcoe5G476900, Aqcoe5G477800, Aqcoe6G000100, Aqcoe6G000300, Aqcoe6G001900, Aqcoe6G002000, Aqcoe6G002100, Aqcoe6G002300, Aqcoe6G002400, Aqcoe6G003600, Aqcoe6G003800, Aqcoe6G004800, Aqcoe6G004900, Aqcoe6G005200, Aqcoe6G007100, Aqcoe6G007300, Aqcoe6G007400, Aqcoe6G008000, Aqcoe6G008500, Aqcoe6G009000, Aqcoe6G009700, Aqcoe6G010300,
Aqcoe6G010400, Aqcoe6G010800, Aqcoe6G011200, Aqcoe6G011800, Aqcoe6G013000, Aqcoe6G013300, Aqcoe6G014200, Aqcoe6G014300, Aqcoe6G015300, Aqcoe6G015400, Aqcoe6G016400, Aqcoe6G016900, Aqcoe6G017900, Aqcoe6G018100, Aqcoe6G018300, Aqcoe6G019000, Aqcoe6G019600, Aqcoe6G020000, Aqcoe6G021000, Aqcoe6G022800, Aqcoe6G023500, Aqcoe6G023800, Aqcoe6G024700, Aqcoe6G024800, Aqcoe6G025200,
Aqcoe6G025400, Aqcoe6G026100, Aqcoe6G026800, Aqcoe6G027400, Aqcoe6G027700, Aqcoe6G028700, Aqcoe6G029100, Aqcoe6G031200, Aqcoe6G034200, Aqcoe6G035300, Aqcoe6G035800, Aqcoe6G036800, Aqcoe6G036900, Aqcoe6G037500, Aqcoe6G038500, Aqcoe6G038700, Aqcoe6G038800, Aqcoe6G038900, Aqcoe6G039100, Aqcoe6G039500, Aqcoe6G040000, Aqcoe6G040900, Aqcoe6G041600, Aqcoe6G042200, Aqcoe6G042700,
Aqcoe6G042800, Aqcoe6G042900, Aqcoe6G043200, Aqcoe6G043500, Aqcoe6G044400, Aqcoe6G045100, Aqcoe6G047400, Aqcoe6G048500, Aqcoe6G048700, Aqcoe6G049900, Aqcoe6G050400, Aqcoe6G051300, Aqcoe6G053400, Aqcoe6G053500, Aqcoe6G054900, Aqcoe6G055000, Aqcoe6G055500, Aqcoe6G057300, Aqcoe6G057800, Aqcoe6G058300, Aqcoe6G058700, Aqcoe6G059200, Aqcoe6G060900, Aqcoe6G061300, Aqcoe6G063100,
Aqcoe6G065300, Aqcoe6G067300, Aqcoe6G067600, Aqcoe6G068100, Aqcoe6G069100, Aqcoe6G069400, Aqcoe6G069600, Aqcoe6G070200, Aqcoe6G072000, Aqcoe6G072100, Aqcoe6G072300, Aqcoe6G073800, Aqcoe6G075100, Aqcoe6G077300, Aqcoe6G077400, Aqcoe6G079100, Aqcoe6G079300, Aqcoe6G079600, Aqcoe6G079700, Aqcoe6G079900, Aqcoe6G080700, Aqcoe6G082000, Aqcoe6G082400, Aqcoe6G083200, Aqcoe6G084100,
Aqcoe6G084400, Aqcoe6G084500, Aqcoe6G089000, Aqcoe6G089100, Aqcoe6G089200, Aqcoe6G090200, Aqcoe6G090300, Aqcoe6G090600, Aqcoe6G092100, Aqcoe6G092800, Aqcoe6G093400, Aqcoe6G093800, Aqcoe6G094400, Aqcoe6G095300, Aqcoe6G095700, Aqcoe6G095800, Aqcoe6G096700, Aqcoe6G096900, Aqcoe6G097500, Aqcoe6G098900, Aqcoe6G100400, Aqcoe6G103900, Aqcoe6G104200, Aqcoe6G105500, Aqcoe6G106600,
Aqcoe6G106700, Aqcoe6G107500, Aqcoe6G108100, Aqcoe6G109200, Aqcoe6G111200, Aqcoe6G111600, Aqcoe6G113400, Aqcoe6G113700, Aqcoe6G114300, Aqcoe6G115000, Aqcoe6G115300, Aqcoe6G115400, Aqcoe6G117200, Aqcoe6G117300, Aqcoe6G117500, Aqcoe6G117700, Aqcoe6G118000, Aqcoe6G118900, Aqcoe6G119100, Aqcoe6G120000, Aqcoe6G120100, Aqcoe6G120200, Aqcoe6G120500, Aqcoe6G122400, Aqcoe6G123800,
Aqcoe6G123900, Aqcoe6G125400, Aqcoe6G125800, Aqcoe6G127100, Aqcoe6G127700, Aqcoe6G128300, Aqcoe6G128600, Aqcoe6G130400, Aqcoe6G132700, Aqcoe6G133600, Aqcoe6G133700, Aqcoe6G134100, Aqcoe6G134600, Aqcoe6G135400, Aqcoe6G136300, Aqcoe6G136800, Aqcoe6G137500, Aqcoe6G137600, Aqcoe6G138700, Aqcoe6G138800, Aqcoe6G139500, Aqcoe6G139800, Aqcoe6G140800, Aqcoe6G142400, Aqcoe6G142500,
Aqcoe6G142900, Aqcoe6G143100, Aqcoe6G147500, Aqcoe6G149600, Aqcoe6G150200, Aqcoe6G150700, Aqcoe6G151200, Aqcoe6G151900, Aqcoe6G152600, Aqcoe6G154600, Aqcoe6G154900, Aqcoe6G155000, Aqcoe6G155700, Aqcoe6G156000, Aqcoe6G156100, Aqcoe6G156900, Aqcoe6G157000, Aqcoe6G157900, Aqcoe6G158900, Aqcoe6G159900, Aqcoe6G160200, Aqcoe6G161300, Aqcoe6G162400, Aqcoe6G162600, Aqcoe6G163900,
Aqcoe6G164000, Aqcoe6G164300, Aqcoe6G165400, Aqcoe6G165900, Aqcoe6G166200, Aqcoe6G167000, Aqcoe6G167500, Aqcoe6G169300, Aqcoe6G169800, Aqcoe6G170400, Aqcoe6G171200, Aqcoe6G172100, Aqcoe6G172200, Aqcoe6G172700, Aqcoe6G173200, Aqcoe6G173600, Aqcoe6G173700, Aqcoe6G173800, Aqcoe6G174900, Aqcoe6G176000, Aqcoe6G176600, Aqcoe6G178100, Aqcoe6G178400, Aqcoe6G179500, Aqcoe6G179800,
Aqcoe6G182700, Aqcoe6G184900, Aqcoe6G186900, Aqcoe6G187600, Aqcoe6G187700, Aqcoe6G189000, Aqcoe6G189100, Aqcoe6G189200, Aqcoe6G189500, Aqcoe6G191200, Aqcoe6G192500, Aqcoe6G192700, Aqcoe6G193900, Aqcoe6G197400, Aqcoe6G198200, Aqcoe6G198300, Aqcoe6G198400, Aqcoe6G200600, Aqcoe6G201100, Aqcoe6G202800, Aqcoe6G203300, Aqcoe6G203600, Aqcoe6G205700, Aqcoe6G205800, Aqcoe6G206500,
Aqcoe6G207700, Aqcoe6G208600, Aqcoe6G209200, Aqcoe6G210000, Aqcoe6G210900, Aqcoe6G211700, Aqcoe6G212900, Aqcoe6G213000, Aqcoe6G214200, Aqcoe6G214300, Aqcoe6G214400, Aqcoe6G215000, Aqcoe6G215300, Aqcoe6G215500, Aqcoe6G217000, Aqcoe6G217200, Aqcoe6G217300, Aqcoe6G217700, Aqcoe6G217800, Aqcoe6G219500, Aqcoe6G219600, Aqcoe6G221400, Aqcoe6G221600, Aqcoe6G221800, Aqcoe6G224000,
Aqcoe6G224400, Aqcoe6G226200, Aqcoe6G227000, Aqcoe6G231500, Aqcoe6G233100, Aqcoe6G233800, Aqcoe6G234200, Aqcoe6G235000, Aqcoe6G235700, Aqcoe6G235900, Aqcoe6G236600, Aqcoe6G236700, Aqcoe6G236900, Aqcoe6G237000, Aqcoe6G241500, Aqcoe6G242000, Aqcoe6G242400, Aqcoe6G243100, Aqcoe6G245500, Aqcoe6G245800, Aqcoe6G246500, Aqcoe6G247400, Aqcoe6G247800, Aqcoe6G247900, Aqcoe6G248000,
Aqcoe6G248300, Aqcoe6G252100, Aqcoe6G254600, Aqcoe6G254900, Aqcoe6G255000, Aqcoe6G256100, Aqcoe6G257700, Aqcoe6G258400, Aqcoe6G259400, Aqcoe6G262100, Aqcoe6G265100, Aqcoe6G265700, Aqcoe6G268600, Aqcoe6G268700, Aqcoe6G269700, Aqcoe6G270900, Aqcoe6G272800, Aqcoe6G274100, Aqcoe6G274400, Aqcoe6G276000, Aqcoe6G276100, Aqcoe6G277000, Aqcoe6G277200, Aqcoe6G277900, Aqcoe6G278400,
Aqcoe6G278500, Aqcoe6G278700, Aqcoe6G279200, Aqcoe6G279700, Aqcoe6G281500, Aqcoe6G281600, Aqcoe6G282600, Aqcoe6G282800, Aqcoe6G282900, Aqcoe6G283100, Aqcoe6G283500, Aqcoe6G283900, Aqcoe6G284000, Aqcoe6G284800, Aqcoe6G285900, Aqcoe6G286900, Aqcoe6G287100, Aqcoe6G287200, Aqcoe6G287400, Aqcoe6G288000, Aqcoe6G288900, Aqcoe6G289600, Aqcoe6G289700, Aqcoe6G290000, Aqcoe6G290200,
Aqcoe6G290400, Aqcoe6G290500, Aqcoe6G290700, Aqcoe6G291700, Aqcoe6G293100, Aqcoe6G293200, Aqcoe6G294100, Aqcoe6G297500, Aqcoe6G297600, Aqcoe6G297700, Aqcoe6G298500, Aqcoe6G301100, Aqcoe6G301400, Aqcoe6G302400, Aqcoe6G303000, Aqcoe6G303100, Aqcoe6G304500, Aqcoe6G309000, Aqcoe6G312700, Aqcoe6G314000, Aqcoe6G316700, Aqcoe6G317100, Aqcoe6G317300, Aqcoe6G317400, Aqcoe6G317500,
Aqcoe6G318600, Aqcoe6G319100, Aqcoe6G319600, Aqcoe6G321800, Aqcoe6G322400, Aqcoe6G323500, Aqcoe6G324200, Aqcoe6G324600, Aqcoe6G329100, Aqcoe7G000100, Aqcoe7G000900, Aqcoe7G002300, Aqcoe7G003100, Aqcoe7G003700, Aqcoe7G004900, Aqcoe7G005600, Aqcoe7G006300, Aqcoe7G006500, Aqcoe7G007200, Aqcoe7G007600, Aqcoe7G009500, Aqcoe7G010200, Aqcoe7G010600, Aqcoe7G011900, Aqcoe7G012100,
Aqcoe7G013800, Aqcoe7G017000, Aqcoe7G017200, Aqcoe7G017300, Aqcoe7G017800, Aqcoe7G019800, Aqcoe7G019900, Aqcoe7G020000, Aqcoe7G020200, Aqcoe7G020900, Aqcoe7G021000, Aqcoe7G021100, Aqcoe7G021300, Aqcoe7G021900, Aqcoe7G022800, Aqcoe7G023600, Aqcoe7G023700, Aqcoe7G025600, Aqcoe7G025700, Aqcoe7G025900, Aqcoe7G026000, Aqcoe7G026200, Aqcoe7G027300, Aqcoe7G028300, Aqcoe7G030600,
Aqcoe7G030700, Aqcoe7G031000, Aqcoe7G031800, Aqcoe7G032400, Aqcoe7G034900, Aqcoe7G035400, Aqcoe7G035600, Aqcoe7G035800, Aqcoe7G037300, Aqcoe7G038900, Aqcoe7G039600, Aqcoe7G040400, Aqcoe7G040800, Aqcoe7G041200, Aqcoe7G041700, Aqcoe7G041800, Aqcoe7G042100, Aqcoe7G043700, Aqcoe7G043900, Aqcoe7G044400, Aqcoe7G044500, Aqcoe7G044800, Aqcoe7G049900, Aqcoe7G050000, Aqcoe7G050100,
Aqcoe7G050600, Aqcoe7G051300, Aqcoe7G052800, Aqcoe7G053700, Aqcoe7G055500, Aqcoe7G055700, Aqcoe7G055900, Aqcoe7G056200, Aqcoe7G056300, Aqcoe7G060400, Aqcoe7G065600, Aqcoe7G067000, Aqcoe7G068400, Aqcoe7G069100, Aqcoe7G069300, Aqcoe7G070100, Aqcoe7G071400, Aqcoe7G071800, Aqcoe7G071900, Aqcoe7G072000, Aqcoe7G072100, Aqcoe7G072700, Aqcoe7G074000, Aqcoe7G075000, Aqcoe7G076000,
Aqcoe7G077500, Aqcoe7G078100, Aqcoe7G079200, Aqcoe7G079400, Aqcoe7G079900, Aqcoe7G082700, Aqcoe7G083300, Aqcoe7G083700, Aqcoe7G084300, Aqcoe7G088100, Aqcoe7G089200, Aqcoe7G089800, Aqcoe7G091300, Aqcoe7G091700, Aqcoe7G092100, Aqcoe7G092900, Aqcoe7G093600, Aqcoe7G095100, Aqcoe7G095200, Aqcoe7G095500, Aqcoe7G095800, Aqcoe7G096600, Aqcoe7G097000, Aqcoe7G097100, Aqcoe7G097200,
Aqcoe7G098000, Aqcoe7G098200, Aqcoe7G098600, Aqcoe7G099000, Aqcoe7G099900, Aqcoe7G100100, Aqcoe7G104400, Aqcoe7G105400, Aqcoe7G107300, Aqcoe7G108600, Aqcoe7G109800, Aqcoe7G109900, Aqcoe7G110200, Aqcoe7G110300, Aqcoe7G110600, Aqcoe7G111300, Aqcoe7G111900, Aqcoe7G112800, Aqcoe7G112900, Aqcoe7G114100, Aqcoe7G114600, Aqcoe7G114800, Aqcoe7G116200, Aqcoe7G116700, Aqcoe7G117100,
Aqcoe7G117600, Aqcoe7G119300, Aqcoe7G119400, Aqcoe7G121300, Aqcoe7G123600, Aqcoe7G123800, Aqcoe7G124000, Aqcoe7G125000, Aqcoe7G126400, Aqcoe7G127100, Aqcoe7G128300, Aqcoe7G128500, Aqcoe7G130300, Aqcoe7G130800, Aqcoe7G133600, Aqcoe7G134600, Aqcoe7G135100, Aqcoe7G136700, Aqcoe7G137700, Aqcoe7G138600, Aqcoe7G140600, Aqcoe7G142400, Aqcoe7G143100, Aqcoe7G147000, Aqcoe7G149000,
Aqcoe7G149400, Aqcoe7G150100, Aqcoe7G150400, Aqcoe7G151400, Aqcoe7G151500, Aqcoe7G152600, Aqcoe7G153200, Aqcoe7G157700, Aqcoe7G158000, Aqcoe7G160100, Aqcoe7G166200, Aqcoe7G167500, Aqcoe7G168600, Aqcoe7G169400, Aqcoe7G170400, Aqcoe7G171600, Aqcoe7G172300, Aqcoe7G172400, Aqcoe7G174400, Aqcoe7G176700, Aqcoe7G178600, Aqcoe7G180400, Aqcoe7G182000, Aqcoe7G182400, Aqcoe7G184100,
Aqcoe7G184400, Aqcoe7G184800, Aqcoe7G185400, Aqcoe7G186200, Aqcoe7G187600, Aqcoe7G188100, Aqcoe7G188600, Aqcoe7G188900, Aqcoe7G189000, Aqcoe7G189500, Aqcoe7G190800, Aqcoe7G190900, Aqcoe7G191900, Aqcoe7G192400, Aqcoe7G192500, Aqcoe7G194100, Aqcoe7G195800, Aqcoe7G196000, Aqcoe7G196300, Aqcoe7G196500, Aqcoe7G197700, Aqcoe7G200200, Aqcoe7G200900, Aqcoe7G202900, Aqcoe7G203100,
Aqcoe7G203300, Aqcoe7G204200, Aqcoe7G204300, Aqcoe7G205100, Aqcoe7G207500, Aqcoe7G208700, Aqcoe7G208900, Aqcoe7G210600, Aqcoe7G211100, Aqcoe7G211700, Aqcoe7G213000, Aqcoe7G214100, Aqcoe7G214900, Aqcoe7G215500, Aqcoe7G215600, Aqcoe7G216200, Aqcoe7G218100, Aqcoe7G218600, Aqcoe7G218700, Aqcoe7G219300, Aqcoe7G220700, Aqcoe7G221100, Aqcoe7G222000, Aqcoe7G222200, Aqcoe7G224000,
Aqcoe7G225000, Aqcoe7G225500, Aqcoe7G225800, Aqcoe7G227400, Aqcoe7G227600, Aqcoe7G228200, Aqcoe7G229900, Aqcoe7G230200, Aqcoe7G230900, Aqcoe7G232200, Aqcoe7G232600, Aqcoe7G234700, Aqcoe7G234900, Aqcoe7G235000, Aqcoe7G235100, Aqcoe7G236500, Aqcoe7G237800, Aqcoe7G238500, Aqcoe7G239200, Aqcoe7G239300, Aqcoe7G239600, Aqcoe7G240500, Aqcoe7G240600, Aqcoe7G241100, Aqcoe7G241500,
Aqcoe7G243100, Aqcoe7G243300, Aqcoe7G244700, Aqcoe7G245600, Aqcoe7G245700, Aqcoe7G246000, Aqcoe7G246100, Aqcoe7G247100, Aqcoe7G247400, Aqcoe7G247700, Aqcoe7G248300, Aqcoe7G248800, Aqcoe7G249800, Aqcoe7G250500, Aqcoe7G250600, Aqcoe7G251300, Aqcoe7G251700, Aqcoe7G252500, Aqcoe7G253100, Aqcoe7G253300, Aqcoe7G253800, Aqcoe7G254400, Aqcoe7G255200, Aqcoe7G259100, Aqcoe7G261500,
Aqcoe7G261600, Aqcoe7G261700, Aqcoe7G262100, Aqcoe7G262200, Aqcoe7G263100, Aqcoe7G263500, Aqcoe7G264300, Aqcoe7G264900, Aqcoe7G265200, Aqcoe7G267100, Aqcoe7G267300, Aqcoe7G267600, Aqcoe7G267800, Aqcoe7G269800, Aqcoe7G270000, Aqcoe7G272300, Aqcoe7G273400, Aqcoe7G275600, Aqcoe7G278300, Aqcoe7G278900, Aqcoe7G279100, Aqcoe7G279300, Aqcoe7G279800, Aqcoe7G280100, Aqcoe7G280300,
Aqcoe7G280500, Aqcoe7G281600, Aqcoe7G283900, Aqcoe7G285700, Aqcoe7G286400, Aqcoe7G287200, Aqcoe7G287300, Aqcoe7G287400, Aqcoe7G287800, Aqcoe7G288100, Aqcoe7G289900, Aqcoe7G290100, Aqcoe7G290800, Aqcoe7G291100, Aqcoe7G292000, Aqcoe7G292100, Aqcoe7G292700, Aqcoe7G293200, Aqcoe7G293400, Aqcoe7G294200, Aqcoe7G294400, Aqcoe7G296500, Aqcoe7G296700, Aqcoe7G297200, Aqcoe7G297400,
Aqcoe7G297700, Aqcoe7G299000, Aqcoe7G299300, Aqcoe7G300600, Aqcoe7G300700, Aqcoe7G302100, Aqcoe7G304600, Aqcoe7G305400, Aqcoe7G306300, Aqcoe7G307400, Aqcoe7G308100, Aqcoe7G309000, Aqcoe7G312200, Aqcoe7G313000, Aqcoe7G314200, Aqcoe7G314300, Aqcoe7G315000, Aqcoe7G317400, Aqcoe7G319200, Aqcoe7G320100, Aqcoe7G320800, Aqcoe7G321100, Aqcoe7G323900, Aqcoe7G324200, Aqcoe7G324500,
Aqcoe7G324900, Aqcoe7G328300, Aqcoe7G328900, Aqcoe7G329600, Aqcoe7G329700, Aqcoe7G330500, Aqcoe7G330800, Aqcoe7G331400, Aqcoe7G331800, Aqcoe7G333200, Aqcoe7G333500, Aqcoe7G333700, Aqcoe7G334400, Aqcoe7G335700, Aqcoe7G338000, Aqcoe7G340100, Aqcoe7G340300, Aqcoe7G340800, Aqcoe7G342000, Aqcoe7G342700, Aqcoe7G343000, Aqcoe7G343200, Aqcoe7G344500, Aqcoe7G347800, Aqcoe7G349500,
Aqcoe7G350000, Aqcoe7G351200, Aqcoe7G351900, Aqcoe7G352500, Aqcoe7G352900, Aqcoe7G353000, Aqcoe7G354300, Aqcoe7G354500, Aqcoe7G355100, Aqcoe7G355600, Aqcoe7G356100, Aqcoe7G356500, Aqcoe7G356900, Aqcoe7G357000, Aqcoe7G357100, Aqcoe7G357900, Aqcoe7G359100, Aqcoe7G359300, Aqcoe7G359800, Aqcoe7G360200, Aqcoe7G366400, Aqcoe7G366900, Aqcoe7G369100, Aqcoe7G369600, Aqcoe7G370100,
Aqcoe7G371100, Aqcoe7G371200, Aqcoe7G371600, Aqcoe7G371800, Aqcoe7G371900, Aqcoe7G372200, Aqcoe7G372300, Aqcoe7G372700, Aqcoe7G373800, Aqcoe7G375400, Aqcoe7G375500, Aqcoe7G375600, Aqcoe7G375700, Aqcoe7G376700, Aqcoe7G377400, Aqcoe7G378400, Aqcoe7G379100, Aqcoe7G379300, Aqcoe7G382800, Aqcoe7G383400, Aqcoe7G383900, Aqcoe7G384100, Aqcoe7G384400, Aqcoe7G384500, Aqcoe7G385100,
Aqcoe7G388000, Aqcoe7G391700, Aqcoe7G394000, Aqcoe7G395900, Aqcoe7G396300, Aqcoe7G398600, Aqcoe7G400900, Aqcoe7G401400, Aqcoe7G402700, Aqcoe7G402800, Aqcoe7G403100, Aqcoe7G404400, Aqcoe7G404500, Aqcoe7G406200, Aqcoe7G406800, Aqcoe7G407000, Aqcoe7G410100, Aqcoe7G410700, Aqcoe7G410800, Aqcoe7G411200, Aqcoe7G411400, Aqcoe7G411600, Aqcoe7G414000, Aqcoe7G414200, Aqcoe7G414300,
Aqcoe7G414400, Aqcoe7G414500, Aqcoe7G414600, Aqcoe7G415200, Aqcoe7G415300, Aqcoe7G415500, Aqcoe7G415600, Aqcoe7G416300, Aqcoe7G416700, Aqcoe7G416800, Aqcoe7G418300, Aqcoe7G419700, Aqcoe7G422600, Aqcoe7G422700, Aqcoe7G423100, Aqcoe7G423500, Aqcoe7G425300, Aqcoe7G425800, Aqcoe7G426300, Aqcoe7G426500, Aqcoe7G427100, Aqcoe7G428100, Aqcoe7G428600, Aqcoe7G429200, Aqcoe7G430000,
Aqcoe7G430200, Aqcoe7G430800, Aqcoe7G431900, Aqcoe7G432700, Aqcoe7G433000, Aqcoe7G433300, Aqcoe7G433700, Aqcoe7G434900, Aqcoe7G435200, Aqcoe7G436000, Aqcoe7G437700, Aqcoe7G438500, Aqcoe7G439200, Aqcoe7G439300, Aqcoe7G442300, Aqcoe7G443200, Aqcoe7G443900, Aqcoe7G444000
